AGORA2 Agrobacterium fabrum str C58: Reactions with no subsystem
Organism: Agrobacterium fabrum str C58
21 reactions and 12 genes.

1. ATP synthase (four protons for one ATP), periplasmatic
   ADP [cytosol] + 4 H+ [periplasm] + phosphate [cytosol] → ATP [cytosol] + H2O [cytosol] + 3 H+ [cytosol]

2. cytochrome-c oxidase (2 protons), EC 1.9.3.1
   2 Ferrocytochrome C + 2 H+ + 0.5 O2 → 2 Ferricytochrome c + H2O  (cytosol)
   Genes: coxB [Atu0767] or ccoP [Atu1534] or ATU_RS15570 [Atu8094] or ctaD [Atu0768] or ATU_RS07580 [Atu1535] or ccoO [Atu1536] or ccoN [Atu1537] or ATU_RS03805 [Atu0771]

3. cytochrome-c oxidase (H+/e- = 2), periplasmatic
   2 Ferrocytochrome C [cytosol] + 6 H+ [cytosol] + 0.5 O2 [cytosol] → 2 Ferricytochrome c [cytosol] + H2O [cytosol] + 4 H+ [periplasm]

4. cytochrome oxidase bd (ubiquinol-8: 2 protons), periplasmatic
   2 H+ [cytosol] + 0.5 O2 [cytosol] + Ubiquinol-8 [cytosol] → H2O [cytosol] + 2 H+ [periplasm] + Ubiquinone-8 [cytosol]

5. FMNH2-dependent monooxygenase, EC 1.14.14.5
   Reduced FMN + Isethionic acid + O2 → FMN + glycolaldehyde + H2O + H+ + Sulfite  (cytosol)
   Genes: ssuD [Atu3426] or ATU_RS15875 [Atu3430]

6. FMNH2-dependent monooxygenase (methanesulfonate), EC 1.14.14.34, 1.14.14.5, 1.14.14.
   Reduced FMN + methanesulfonate + O2 → formaldehyde + FMN + H2O + H+ + Sulfite  (cytosol)
   Genes: ATU_RS15875 [Atu3430] or ssuD [Atu3426]

7. FMNH2-dependent monooxygenase (ethanesulfonate)
   ethanesulfonate + Reduced FMN + O2 → Acetaldehyde + FMN + H2O + H+ + Sulfite  (cytosol)
   Genes: ATU_RS15875 [Atu3430] or ssuD [Atu3426]

8. FMNH2-dependent monooxygenase (butanesulfonate), EC 1.14.14.5
   butanesulfonate + Reduced FMN + O2 → Butanal + FMN + H2O + H+ + Sulfite  (cytosol)
   Genes: ssuD [Atu3426] or ATU_RS15875 [Atu3430]

9. FMN-dependent monooxygenase (hexanesulfonate)
   Reduced FMN + hexanesulfonate + O2 → FMN + H2O + H+ + hexanal + Sulfite  (cytosol)
   Genes: ATU_RS15875 [Atu3430] or ssuD [Atu3426]

10. FMNH2-dependent monooxygenase (sulfoacetate)
   Reduced FMN + O2 + sulfoacetate → FMN + glyoxylate + H2O + H+ + Sulfite  (cytosol)
   Genes: ssuD [Atu3426] or ATU_RS15875 [Atu3430]

11. ferredoxin oxidoreductase, EC 1.18.1.2
   Reduced ferredoxin + NADP+ ⇌ Oxidized ferredoxin + H+ + NADPH  (cytosol)
   Genes: ATU_RS07185 [Atu1458]

12. hydrogenase (ubiquinone-8: 2 protons), periplasmatic
   Hydrogen [cytosol] + 2 H+ [cytosol] + Ubiquinone-8 [cytosol] → 2 H+ [periplasm] + Ubiquinol-8 [cytosol]

13. NADH dehydrogenase (ubiquinone-8 ), EC 1.6.5.3
   H+ + NADH + Ubiquinone-8 → NAD+ + Ubiquinol-8  (cytosol)
   Genes: ATU_RS09880 [Atu2023]

14. NADH dehydrogenase (ubiquinone-8 & 3.5 protons), periplasmatic
   4.5 H+ [cytosol] + NADH [cytosol] + Ubiquinone-8 [cytosol] → 3.5 H+ [periplasm] + NAD+ [cytosol] + Ubiquinol-8 [cytosol]

15. NADH dehydrogenase (demethylmenaquinone-8 & 0 protons), EC 1.6.5.3
   2-Demethylmenaquinone 8 + H+ + NADH → 2-Demethylmenaquinol 8 + NAD+  (cytosol)
   Genes: ATU_RS09880 [Atu2023]

16. Respiratory nitrate reductase, periplasmic (Ubiquinol), periplasmatic
   Nitrate [periplasm] + Ubiquinol-8 [cytosol] → H2O [periplasm] + Nitrite [periplasm] + Ubiquinone-8 [cytosol]

17. Cytochrome oxidase, proton pump (Menaquinol), periplasmatic
   4 H+ [cytosol] + Menaquinol 8 [cytosol] + 0.5 O2 [cytosol] → H2O [cytosol] + 4 H+ [periplasm] + Menaquinone 8 [cytosol]

18. NADH dehydrogenase (menaquinone-8 & 0 protons), EC 1.6.5.3
   H+ + Menaquinone 8 + NADH → Menaquinol 8 + NAD+  (cytosol)
   Genes: ATU_RS09880 [Atu2023]

19. cytochrome oxidase bd (menaquinol-8: 2 protons), periplasmatic
   2 H+ [cytosol] + Menaquinol 8 [cytosol] + 0.5 O2 [cytosol] → H2O [cytosol] + 2 H+ [periplasm] + Menaquinone 8 [cytosol]

20. bio1
   0.0030965 10-Formyltetrahydrofolate + 0.0030965 2-Demethylmenaquinone 8 + 0.0030965 5-Methyltetrahydrofolate + 0.0030965 acyl carrier protein + 0.025011 Peptidoglycan polymer (n subunits) + 0.0030965 Adenosylcobalamin + 0.42793 L-alanine + 0.0030965 S-Adenosyl-L-methionine + 0.2467 L-arginine + 0.20083 L-asparagine + 0.20083 L-aspartate + 40.1102 ATP + 0.0030965 calcium(2+) + 0.0030965 Chloride + 0.010648 cardiolipin (tetraoctadecanoyl, n-C18:0) + 0.010648 cardiolipin (14-methyl-hexadecanoyl, anteiso-C17) + 0.010648 cardiolipin (15-methyl-hexadecanoyl, iso-C17) + 0.0030965 CoA + 0.0030965 Co2+ + 0.025011 core oligosaccharide lipid A + 0.084104 CTP + 0.0030965 Cu2+ + 0.076147 L-cysteine + 0.013136 dATP + 0.018903 dCTP + 0.018903 dGTP + DNA replication + 0.02504 dTDP-L-rhamnose + 0.013136 dTTP + 0.0030965 FAD + 0.0030965 Fe2+ + 0.0030965 Fe3+ + 0.21909 L-glutamine + 0.21909 L-glutamate + 0.50987 Glycine + 0.0030965 Reduced glutathione + 0.13541 GTP + 35.5403 H2O + 0.079264 L-histidine + 0.2418 L-isoleucine + 0.0030965 potassium + 0.02504 KDO(2)-lipid IV(A) with laurate + 0.37539 L-leucine + 0.28544 L-lysine + 0.1278 L-methionine + 0.0030965 magnesium + 0.0030965 Mn2+ + 0.0030965 Menaquinone 8 + 0.0030965 NAD+ + 0.0030965 NADP+ + 0.010648 phosphatidylethanolamine (dioctadecanoyl, n-C18:0) + 0.010648 Phosphatidylethanolamine (14-methyl-hexadecanoyl, anteiso-C17) + 0.010648 Phosphatidylethanolamine (15-methyl-hexadecanoyl, iso-C17) + 0.010648 Phosphatidylglycerol (dioctadecanoyl, n-C18:0) + 0.010648 Phosphatidylglycerol (14-methyl-hexadecanoyl, anteiso-C17) + 0.010648 Phosphatidylglycerol (15-methyl-hexadecanoyl, iso-C17) + 0.15452 L-phenylalanine + 0.0030965 Protoheme + 0.18435 L-proline + Protein biosynthesis + 0.0030965 Putrescine + 0.0030965 Pyridoxal 5-phosphate + 0.0030965 Ubiquinone-8 + 0.0030965 Riboflavin + RNA transcription + 0.17946 L-serine + 0.0030965 Siroheme + 0.0030965 sulfate + 0.0030965 Spermidine + 0.0030965 5,6,7,8-Tetrahydrofolate + 0.0030965 Thiamine diphosphate + 0.21107 L-threonine + 0.047202 L-tryptophan + 0.12068 L-tyrosine + 0.025011 Undecaprenyl diphosphate + 0.090832 UTP + 0.35223 L-valine + 0.0030965 Zinc → 0.025011 Peptidoglycan polymer (n-1 subunits) + 40 ADP + 0.0030965 apoprotein + Produced biomass + 0.0030965 Cobinamide + 0.0030965 5,6-Dimethylbenzimidazole + 40 H+ + 39.9969 phosphate + 0.48459 Diphosphate  (cytosol)

21. Respiratory nitrate reductase, periplasmic (Menaquinol), periplasmatic
   Menaquinol 8 [cytosol] + Nitrate [periplasm] → H2O [periplasm] + Menaquinone 8 [cytosol] + Nitrite [periplasm]